Organism: Leptospira jelokensis. Proteins placed by automatic annotation (unreviewed entries).

Sub-pathway: D-glyceraldehyde 3-phosphate and beta-D-fructose 6-phosphate from D-ribose 5-phosphate and D-xylulose 5-phosphate (non-oxidative stage)
Step 2 of 3: transaldolase (EC 2.2.1.2). Genes: fsa (EHQ62_06380, A0A4Z0ZV95)
  D-sedoheptulose 7-phosphate + D-glyceraldehyde 3-phosphate = D-erythrose 4-phosphate + beta-D-fructose 6-phosphate [RHEA:17053]

Sub-pathway: D-ribulose 5-phosphate from D-glucose 6-phosphate (oxidative stage)
Step 2 of 3: 6-phosphogluconolactonase (EC 3.1.1.31). Genes: EHQ62_15475 (A0A4Z0ZPH6)
  6-phospho-D-glucono-1,5-lactone + H2O = 6-phospho-D-gluconate + H(+) [RHEA:12556]

Pathway: pentose phosphate pathway (carbohydrate degradation) in Leptospira jelokensis.
